Lipid metabolism > sphingolipid biosynthesis > sphingobase hydroxylase (SBH)
Aegilops tauschii, MapMan bin assignment (PLAZA 5.0)

Identifier: 5.4.4
Parent bin: Lipid metabolism > sphingolipid biosynthesis

Genes assigned to this bin (8):
- AET6Gv20246900
- AET7Gv20478800
- AET6Gv20759700
- AET3Gv20582800
- AET4Gv20501100
- AET6Gv20051500
- AET4Gv20205500
- AET2Gv20329000
